Pathway: RNA polymerase - Gloeothece verrucosa
KEGG pathway cyj03020
Organism: Gloeothece verrucosa (Prokaryotes > Bacteria > Cyanobacteriota > Gloeothece)
Derived from the reference map by orthology, which does not show that the pathway is active here.
Class: Genetic Information Processing > Transcription

## Genes
Cyan7822_5324: DNA-directed RNA polymerase, beta subunit [K03043; EC 2.7.7.6]
Cyan7822_5323: DNA-directed RNA polymerase, beta'' subunit [K03046; EC 2.7.7.6]
Cyan7822_4769: DNA-directed RNA polymerase, gamma subunit [K03046; EC 2.7.7.6]
Cyan7822_5040: DNA-directed RNA polymerase, alpha subunit [K03040; EC 2.7.7.6]
Cyan7822_3185: DNA-directed RNA polymerase, omega subunit [K03060; EC 2.7.7.6]
